3-deoxy-D-manno-octulosonate biosynthesis in Lysobacter antibioticus

Class: Carbohydrate biosynthesis. Proteins placed by automatic annotation (unreviewed entries).

Sub-pathway: 3-deoxy-D-manno-octulosonate from D-ribulose 5-phosphate
Step 2 of 3: 3-deoxy-8-phosphooctulonate synthase (EC 2.5.1.55). Genes: kdsA (LA76x_3705, A0A0S2FE73)
  D-arabinose 5-phosphate + phosphoenolpyruvate + H2O = 3-deoxy-alpha-D-manno-2-octulosonate-8-phosphate + phosphate [RHEA:14053]
